Inorganic Ion Transport and Metabolism in Shewanella mangrovi YQH10
Subsystem of EMBL GEMs Shewanella mangrovi YQH10, a genome-scale metabolic model of Shewanella mangrovi YQH10. It holds 43 reactions and 39 genes.
The model file names no subsystems; reactions are grouped by the subsystem or pathway that their identifiers have in BiGG, VMH, KEGG or MetaCyc, so a group may be only a fragment of its pathway.

1. Arsenate reductase (ASR), EC 1.20.4.1
   Arsenate + 2 Reduced glutathione -> Arsenite + Oxidized glutathione + H2O  (cytosol)
   Genes: WP_037439665.1

2. Calcium / sodium antiporter (1:1) (CAt6pp)
   Calcium [cytosol] + Sodium [periplasm] <-> Sodium [cytosol] + Calcium [periplasm]
   Genes: WP_037442320.1

3. Chloride transport out via proton antiport (2:1) (periplasm) (CLt3_2pp)
   H+ [cytosol] + 2 Chloride [periplasm] -> 2 Chloride [cytosol] + H+ [periplasm]
   Genes: WP_081933413.1

4. Copper transport in via permease (no H+) (CU2tpp)
   Cu2+ [periplasm] -> Cu2+ [cytosol]
   Genes: WP_037440037.1

5. Cyanide sulfurtransferase (periplasmic) (CYANSTpp), EC 2.8.1.1
   Hydrogen cyanide + Thiosulfate -> H+ + Sulfite + Thiocyanate  (periplasm)
   Genes: WP_037440620.1

6. FMNH2-dependent monooxygenase (methanesulfonate) (FDMO2), EC 1.14.14.5
   Reduced FMN + Methanesulfonate + O2 -> Formaldehyde + FMN + H+ + H2O + Sulfite  (cytosol)
   Genes: WP_037442929.1

7. Fe-enterobactin transport via ABC system (periplasm) (FEENTERabcpp), EC 3.6.3.34
   ATP [cytosol] + H2O [cytosol] + Fe-enterobactin [periplasm] -> ADP [cytosol] + Fe-enterobactin [cytosol] + H+ [cytosol] + Phosphate [cytosol]

8. Fe-enterobactin reduction (Fe(III)-unloading) (FEENTERR3)
   2 Fe-enterobactin + Reduced riboflavin -> 2 Enterochelin + 2 Fe2+ + 2 H+ + Riboflavin  (cytosol)

9. Iron (Fe+2) transport out via proton antiport (periplasm) (FE2t3pp)
   Fe2+ [cytosol] + H+ [periplasm] -> H+ [cytosol] + Fe2+ [periplasm]
   Genes: WP_052074644.1

10. Iron (II) transport via ABC system (periplasm) (FE2abcpp)
   ATP [cytosol] + H2O [cytosol] + Fe2+ [periplasm] -> ADP [cytosol] + Fe2+ [cytosol] + H+ [cytosol] + Phosphate [cytosol]
   Genes: WP_037440741.1

11. Iron (+2) transport in via permease (no H+) (FE2tpp)
   Fe2+ [periplasm] -> Fe2+ [cytosol]
   Genes: WP_037440037.1

12. Enterochelin transport (secretion periplasm) (FEENTERtex)
   Enterochelin [periplasm] + H+ [periplasm] -> H+ [cytosol] + Enterochelin [extracellular space]
   Genes: WP_037445710.1 or WP_081933378.1

13. Mercury (Hg+2) transport out via proton antiport (periplasm) (HG2t3pp)
   Hg2+ [cytosol] + H+ [periplasm] -> H+ [cytosol] + Hg2+ [periplasm]
   Genes: WP_052074644.1

14. Magnesium (+2) transport in via diffusion (MG2tpp)
   Magnesium [periplasm] -> Magnesium [cytosol]
   Genes: WP_037444745.1

15. Magnesium (Mg+2) ABC transporter (ubtake, periplasm) (MG2uabcpp), EC 3.6.3.2
   ATP [cytosol] + H2O [cytosol] + Magnesium [periplasm] -> ADP [cytosol] + H+ [cytosol] + Magnesium [cytosol] + Phosphate [cytosol]
   Genes: WP_037441143.1

16. Molybdate transport via ABC system (periplasm) (MOBDabcpp), EC 3.6.3.29
   ATP [cytosol] + H2O [cytosol] + Molybdate [periplasm] -> ADP [cytosol] + H+ [cytosol] + Molybdate [cytosol] + Phosphate [cytosol]
   Genes: (WP_037442071.1 and WP_037442072.1 and WP_037442370.1) or (WP_037442085.1 and WP_037442086.1 and WP_037442087.1) or (WP_037442071.1 and WP_037442072.1 and WP_037442074.1 and WP_037442370.1)

17. Nitrious oxide transport (diffusion) (N2Otpp)
   Nitrous oxide [periplasm] <-> Nitrous oxide [cytosol]
   Genes: none (spontaneous)

18. Sodium proton antiporter (H:NA is 1.5) (periplasm) (NAt3_1p5pp)
   2 Sodium [cytosol] + 3 H+ [periplasm] -> 3 H+ [cytosol] + 2 Sodium [periplasm]
   Genes: WP_037444777.1

19. Sodium proton antiporter (H:NA is 2) (periplasm) (NAt3_2pp)
   Sodium [cytosol] + 2 H+ [periplasm] -> 2 H+ [cytosol] + Sodium [periplasm]
   Genes: WP_037441284.1

20. Sodium transport out via proton antiport (cytoplasm to periplasm) (NAt3pp)
   Sodium [cytosol] + H+ [periplasm] -> H+ [cytosol] + Sodium [periplasm]
   Genes: WP_037438938.1 or WP_052074670.1 or WP_081933377.1 or WP_081933459.1

21. Ammonia reversible transport (periplasm) (NH4tpp)
   Ammonium [periplasm] <-> Ammonium [cytosol]
   Genes: none (spontaneous)

22. Nitrate transport in via nitrite antiport (periplasm) (NO3t7pp)
   Nitrite [cytosol] + Nitrate [periplasm] -> Nitrate [cytosol] + Nitrite [periplasm]

23. NO transport (diffusion) (NOtpp)
   Nitric oxide [periplasm] <-> Nitric oxide [cytosol]
   Genes: none (spontaneous)

24. O2 transport via diffusion (periplasm) (O2tpp)
   O2 [periplasm] <-> O2 [cytosol]
   Genes: none (spontaneous)

25. Phosphate transport via ABC system (uptake, periplasm) (PIuabcpp), EC 3.6.3.27
   ATP [cytosol] + H2O [cytosol] + Phosphate [periplasm] -> ADP [cytosol] + H+ [cytosol] + 2 Phosphate [cytosol]
   Genes: (WP_037440099.1 and WP_037440100.1 and WP_037440102.1 and WP_081933378.1) or (WP_037440784.1 and WP_037440785.1 and WP_037440788.1 and WP_037443242.1)

26. Salmochelin S4 Fe III transport via ABC system periplasm (SALCHS4FEabcpp)
   ATP [cytosol] + H2O [cytosol] + Salmochelin-S4-Fe-III [periplasm] -> ADP [cytosol] + H+ [cytosol] + Phosphate [cytosol] + Salmochelin-S4-Fe-III [cytosol]

27. Salmochelin S4 Fe III reduction Fe III unloading (SALCHS4FER3)
   Reduced riboflavin + 2 Salmochelin-S4-Fe-III -> 2 Fe2+ + 2 H+ + Riboflavin + 2 Salmochelin-S4  (cytosol)

28. Salmochelin S4 transport secretion periplasm (SALCHS4tex)
   H+ [periplasm] + Salmochelin-S4 [periplasm] -> H+ [cytosol] + Salmochelin-S4 [extracellular space]

29. Sulfate transport in via proton symport (periplasm to cytoplasm) (SO4t2pp)
   H+ [periplasm] + Sulfate [periplasm] -> H+ [cytosol] + Sulfate [cytosol]
   Genes: WP_037441068.1

30. Sulfate transport via ABC system (periplasm) (SULabcpp), EC 3.6.3.25
   ATP [cytosol] + H2O [cytosol] + Sulfate [periplasm] -> ADP [cytosol] + H+ [cytosol] + Phosphate [cytosol] + Sulfate [cytosol]
   Genes: (WP_037442071.1 and WP_037442072.1 and WP_037442370.1) or (WP_037442085.1 and WP_037442086.1 and WP_037442087.1) or (WP_037442071.1 and WP_037442072.1 and WP_037442074.1 and WP_037442370.1)

31. Thiosulfate transport via ABC system (periplasm) (TSULabcpp), EC 3.6.3.25
   ATP [cytosol] + H2O [cytosol] + Thiosulfate [periplasm] -> ADP [cytosol] + H+ [cytosol] + Phosphate [cytosol] + Thiosulfate [cytosol]
   Genes: (WP_037442071.1 and WP_037442072.1 and WP_037442370.1) or (WP_037442071.1 and WP_037442072.1 and WP_037442074.1 and WP_037442370.1)

32. Cadmium (Cd+2) transport out via proton antiport (periplasm) (CD2t3pp)
   Cadmium [cytosol] + H+ [periplasm] -> H+ [cytosol] + Cadmium [periplasm]
   Genes: WP_052074644.1 or WP_063355085.1

33. Cadmium (+2) transport in via permease (no H+) (CD2tpp)
   Cadmium [periplasm] -> Cadmium [cytosol]
   Genes: WP_037440037.1

34. Cobalt (Co+2) transport out via proton antiport (periplasm) (COBALT2t3pp)
   Co2+ [cytosol] + H+ [periplasm] -> H+ [cytosol] + Co2+ [periplasm]
   Genes: WP_052074644.1 or WP_063355085.1

35. Cobalt transport in via permease (no H+) (COBALT2tpp)
   Co2+ [periplasm] -> Co2+ [cytosol]
   Genes: WP_037440037.1 or WP_037444745.1

36. Potassium transport in via proton symport (periplasm) (Kt2pp)
   H+ [periplasm] + Potassium [periplasm] -> H+ [cytosol] + Potassium [cytosol]
   Genes: WP_037445562.1 or (WP_037440700.1 and WP_037445562.1) or (WP_037445555.1 and WP_037445562.1) or (WP_037440700.1 and WP_037445555.1 and WP_037445562.1)

37. Potassium transport out via proton antiport (periplasm) (Kt3pp)
   Potassium [cytosol] + H+ [periplasm] -> H+ [cytosol] + Potassium [periplasm]
   Genes: WP_037440919.1 or WP_037443291.1 or WP_081933377.1

38. Manganese (Mn+2) transport out via proton antiport (periplasm) (MN2t3pp)
   Mn2+ [cytosol] + H+ [periplasm] -> H+ [cytosol] + Mn2+ [periplasm]
   Genes: WP_052074644.1 or WP_063355085.1

39. Manganese transport in via permease (no H+) (MN2tpp)
   Mn2+ [periplasm] -> Mn2+ [cytosol]
   Genes: WP_037440037.1

40. Nickle (Ni+2) transport out via proton antiport (periplasm) (NI2t3pp)
   Nickel [cytosol] + H+ [periplasm] -> H+ [cytosol] + Nickel [periplasm]
   Genes: WP_052074644.1 or WP_063355085.1

41. Nickel (+2) transport in via permease (no H+) (NI2tpp)
   Nickel [periplasm] -> Nickel [cytosol]
   Genes: WP_037444745.1

42. Zinc (Zn+2) transport out via proton antiport (periplasm) (ZN2t3pp)
   Zinc [cytosol] + H+ [periplasm] -> H+ [cytosol] + Zinc [periplasm]
   Genes: WP_052074644.1 or WP_063355085.1

43. Zinc transport in via permease (no H+) (ZN2tpp)
   Zinc [periplasm] -> Zinc [cytosol]
   Genes: WP_037440037.1

Genes: WP_037439665.1, WP_037442320.1, WP_052074644.1, WP_063355085.1, WP_037440037.1, WP_081933413.1, WP_037444745.1, WP_037440620.1, WP_037442929.1, WP_037440741.1, WP_037445710.1, WP_081933378.1, WP_037445562.1, WP_037440700.1, WP_037445555.1, WP_037440919.1, WP_037443291.1, WP_081933377.1, WP_037441143.1, WP_037442071.1, WP_037442072.1, WP_037442370.1, WP_037442085.1, WP_037442086.1, WP_037442087.1, WP_037442074.1, WP_037444777.1, WP_037441284.1, WP_037438938.1, WP_052074670.1, WP_081933459.1, WP_037440099.1, WP_037440100.1, WP_037440102.1, WP_037440784.1, WP_037440785.1, WP_037440788.1, WP_037443242.1, WP_037441068.1